7,8-dihydroneopterin triphosphate biosynthesis in Methylorubrum populi BJ001

Class: Cofactor biosynthesis. Proteins placed by automatic annotation (unreviewed entries).

Sub-pathway: 7,8-dihydroneopterin triphosphate from GTP
Step 1 of 1: GTP cyclohydrolase I (EC 3.5.4.16). Genes: folE (Mpop_2222, B1Z864)
  GTP + H2O = 7,8-dihydroneopterin 3'-triphosphate + formate + H(+) [RHEA:17473]
